Organism: Confluentibacter flavum. Proteins placed by automatic annotation (unreviewed entries).

Sub-pathway: glycine from L-serine
Step 1 of 1: glycine hydroxymethyltransferase (EC 2.1.2.1). Genes: glyA (CSW08_12465, A0A2N3HI65)
  (6R)-5,10-methylene-5,6,7,8-tetrahydrofolate + glycine + H2O = (6S)-5,6,7,8-tetrahydrofolate + L-serine [RHEA:15481]

Pathway: glycine biosynthesis (amino-acid biosynthesis) in Confluentibacter flavum.
